One subsystem of Hypericibacter-adhaerens (paromita98/RECONSTRUCTION-OF-GENOME-SCALE-METABOLIC-MODEL), a genome-scale metabolic model of Hypericibacter adhaerens: 28 reactions and 6 genes.

- CoA + 3-Oxoadipyl-CoA -> Acetyl-CoA + Succinyl-CoA in the cytosol. Succinyl-CoA:acetyl-CoA C-acyltransferase (EC 2.3.1.9, 2.3.1.16), encoded by NZ_CP042582_1_4502391_4503671 or NZ_CP042582_1_4973085_4971922.
- Acetyl-CoA + Propionyl-CoA <-> CoA + 2-Methylacetoacetyl-CoA in the cytosol. acetyl-CoA:propanoyl-CoA 2-C-acetyltransferase (EC 2.3.1.9, 2.3.1.16), encoded by NZ_CP042582_1_4502391_4503671 or NZ_CP042582_1_4973085_4971922.
- NAD + 2-methyl-3-hydroxy-butyryl-CoA <-> H+ + NADH + 2-Methylacetoacetyl-CoA in the cytosol. (2S,3S)-3-hydroxy-2-methylbutanoyl-CoA:NAD+ oxidoreductase (EC 1.1.1.178), encoded by NZ_CP042582_1_294260_294850 or NZ_CP042582_1_5476135_5476893.
- NAD + 3-Hydroxy-2-methyl-butyryl-CoA <-> 2 H+ + NADH + 2-Methylacetoacetyl-CoA in the cytosol. 3-hydroxy-2-methylbutyryl-CoA-dehydrogenase (EC 1.1.1.178), encoded by NZ_CP042582_1_294260_294850 or NZ_CP042582_1_5476135_5476893.
- Acetyl-CoA + Propionate <-> Acetate + Propionyl-CoA in the cytosol. Acetyl-CoA:propanoate CoA-transferase (EC 2.8.3.1), no gene assigned.
- Acetate + Lactoyl-CoA <-> H+ + L-Lactate + Acetyl-CoA in the cytosol. rxn03798 (EC 2.8.3.1), no gene assigned.
- Acetyl-CoA + Butyryl-CoA <-> CoA + 3-Oxohexanoyl-CoA in the cytosol. butanoyl-CoA:acetyl-CoA C-butanoyltransferase (EC 2.3.1.9, 2.3.1.16), encoded by NZ_CP042582_1_4502391_4503671 or NZ_CP042582_1_4973085_4971922.
- Acetyl-CoA + Octanoyl-CoA <-> CoA + 3-Oxodecanoyl-CoA in the cytosol. Octanoyl-CoA:acetyl-CoA C-acyltransferase (EC 2.3.1.9, 2.3.1.16), encoded by NZ_CP042582_1_4502391_4503671 or NZ_CP042582_1_4973085_4971922.
- Acetyl-CoA + Myristoyl-CoA <-> CoA + 3-Oxopalmitoyl-CoA in the cytosol. myristoyl-CoA:acetylCoA C-myristoyltransferase (EC 2.3.1.9, 2.3.1.16), encoded by NZ_CP042582_1_4502391_4503671 or NZ_CP042582_1_4973085_4971922.
- Acetyl-CoA + Decanoyl-CoA <-> CoA + 3-Oxododecanoyl-CoA in the cytosol. Decanoyl-CoA:acetyl-CoA C-acyltransferase (EC 2.3.1.9, 2.3.1.16), encoded by NZ_CP042582_1_4502391_4503671 or NZ_CP042582_1_4973085_4971922.
- Acetyl-CoA + Hexanoyl-CoA <-> CoA + 3-Oxooctanoyl-CoA in the cytosol. Hexanoyl-CoA:acetyl-CoA C-acyltransferase (EC 2.3.1.9, 2.3.1.16), encoded by NZ_CP042582_1_4502391_4503671 or NZ_CP042582_1_4973085_4971922.
- CoA + Benzoyl acetyl-CoA <-> H+ + Acetyl-CoA + Benzoyl-CoA in the cytosol. rxn03796 (EC 2.3.1.9, 2.3.1.16), encoded by NZ_CP042582_1_4502391_4503671 or NZ_CP042582_1_4973085_4971922.
- Acetyl-CoA + Acyl-CoA <-> CoA + 3-Oxoacyl-CoA in the cytosol. Acyl-CoA:acetyl-CoA C-acyltransferase (EC 2.3.1.9, 2.3.1.16), encoded by NZ_CP042582_1_4502391_4503671 or NZ_CP042582_1_4973085_4971922.
- Acetyl-CoA + Lauroyl-CoA <-> CoA + 3-Oxotetradecanoyl-CoA in the cytosol. Lauroyl-CoA:acetyl-CoA C-acyltransferase (EC 2.3.1.9, 2.3.1.16), encoded by NZ_CP042582_1_4502391_4503671 or NZ_CP042582_1_4973085_4971922.
- Acetyl-CoA + OPC6-CoA <-> CoA + 3-Oxo-OPC8-CoA in the cytosol. rxn07681 (EC 2.3.1.9, 2.3.1.16), encoded by NZ_CP042582_1_4502391_4503671 or NZ_CP042582_1_4973085_4971922.
- Acetyl-CoA + OPC4-CoA <-> CoA + 3-Oxo-OPC6-CoA in the cytosol. rxn07685 (EC 2.3.1.9, 2.3.1.16), encoded by NZ_CP042582_1_4502391_4503671 or NZ_CP042582_1_4973085_4971922.
- Acetyl-CoA + (+)-7-Isojasmonic acid CoA <-> CoA + 3-Oxo-OPC4-CoA in the cytosol. rxn07689 (EC 2.3.1.9, 2.3.1.16), encoded by NZ_CP042582_1_4502391_4503671 or NZ_CP042582_1_4973085_4971922.
- Acetyl-CoA + (4Z,7Z,10Z,13Z,16Z,19Z)-Docosahexaenoyl-CoA <-> CoA + (6Z,9Z,12Z,15Z,18Z,21Z)-3-Oxotetracosahexa-6,9,12,15,18,21-enoyl-CoA in the cytosol. rxn07727 (EC 2.3.1.9, 2.3.1.16), encoded by NZ_CP042582_1_4502391_4503671 or NZ_CP042582_1_4973085_4971922.
- Acetyl-CoA + (4Z,7Z,10Z,13Z,16Z)-Docosapentaenoyl-CoA <-> CoA + (6Z,9Z,12Z,15Z,18Z)-3-Oxotetracosapenta-6,9,12,15,18-enoyl-CoA in the cytosol. rxn07743 (EC 2.3.1.9, 2.3.1.16), encoded by NZ_CP042582_1_4502391_4503671 or NZ_CP042582_1_4973085_4971922.
- CoA + 7-Methyl-3-oxo-6-octenoyl-CoA <-> Acetyl-CoA + 5-Methylhex-4-enoyl-CoA in the cytosol. 7-methyl-3-oxo-6-octenoyl-CoA:acetyl-CoA C-acyltransferase (EC 2.3.1.9, 2.3.1.16), encoded by NZ_CP042582_1_4502391_4503671 or NZ_CP042582_1_4973085_4971922.
- CoA + 5-Methyl-3-oxo-4-hexenoyl-CoA <-> H+ + Acetyl-CoA + Dimethylacryloyl-CoA in the cytosol. 3-methylcrotonyl-CoA:acetyl-CoA C-acyltransferase (EC 2.3.1.9, 2.3.1.16), encoded by NZ_CP042582_1_4502391_4503671 or NZ_CP042582_1_4973085_4971922.
- Propionate + Lactoyl-CoA <-> H+ + L-Lactate + Propionyl-CoA in the cytosol. lactoyl-CoA:propanoate CoA-transferase (EC 2.8.3.1), no gene assigned.
- (S)-3-Hydroxybutyryl-CoA <-> H2O + Crotonyl-CoA in the cytosol. (S)-3-Hydroxybutanoyl-CoA hydro-lyase (EC 4.2.1.55), encoded by NZ_CP042582_1_3232088_3231441 or NZ_CP042582_1_5069390_5068545.
- (R)-3-Hydroxybutanoyl-CoA <-> H2O + Crotonyl-CoA in the cytosol. (3R)-3-Hydroxybutanoyl-CoA hydro-lyase (EC 4.2.1.55), encoded by NZ_CP042582_1_3232088_3231441 or NZ_CP042582_1_5069390_5068545.
- H2O + H+ + Crotonyl-CoA <-> 3-Hydroxybutanoyl-CoA in the cytosol. rxn03874 (EC 4.2.1.55), encoded by NZ_CP042582_1_3232088_3231441 or NZ_CP042582_1_5069390_5068545.
- H+ + NADH + Tiglyl-CoA -> NAD + 2-Methylbutyryl-CoA in the cytosol. 2-methyl-branched-chain-acyl-CoA:NAD+ 2-oxidoreductase (EC 1.3.8.5, 1.3.1.52), no gene assigned.
- CoA + 3alpha,7alpha-Dihydroxy-5beta-24-oxocholestanoyl-CoA -> Propionyl-CoA + Chenodeoxyglycocholoyl-CoA in the cytosol. acetyl-CoA C-acyltransferase, putative / 3-ketoacyl-CoA thiolase, putative (EC 2.3.1.9, 2.3.1.16), encoded by NZ_CP042582_1_4502391_4503671 or NZ_CP042582_1_4973085_4971922.
- CoA + 3-Oxostearoyl-CoA -> H+ + Acetyl-CoA + Palmitoyl-CoA in the cytosol. 3-ketoacyl-CoA thiolase (EC 2.3.1.9, 2.3.1.16), encoded by NZ_CP042582_1_4502391_4503671 or NZ_CP042582_1_4973085_4971922.

Subsystem: propanoate fermentation to 2-methylbutanoate